Pathway: Quorum sensing - Devosia polycyclovorans
KEGG pathway dpv02024
Organism: Devosia polycyclovorans (Prokaryotes > Bacteria > Alphaproteobacteria > Devosia)
Projected from a reference pathway through KEGG orthologs, so not all of it need apply to this organism.
Class: Cellular Processes > Cellular community - prokaryotes

Interactions and regulation (reference wiring, genes placed by orthology):
* Key: -> activation, -| inhibition, => induced expression, =| repressed expression, --- binding, -+- dissociation, ..> indirect effect, -/- lost interaction, ... state change.
* ACE4RL_00195 [bjaI] is linked to ACE4RL_00200 [bjaR1] via N-(4-Coumaroyl)-L-homoserine lactone
* ACE4RL_00200 [bjaR1] => ACE4RL_00195 [bjaI]
* ACE4RL_18685 [traI]/ACE4RL_18970 [traI] is linked to ACE4RL_18690 [traR]/ACE4RL_18965 [traR] via N-(3-Oxooctanoyl)homoserine lactone
* ACE4RL_18690 [traR]/ACE4RL_18965 [traR] => ACE4RL_18685 [traI]/ACE4RL_18970 [traI]; trbB group (trbB, trbJ, trbL, trbF, trbG, trbI, ACE4RL_18675 [trbC], ACE4RL_18980 [trbC], ACE4RL_18670 [trbD], ACE4RL_18985 [trbD], ACE4RL_18665 [trbE], ACE4RL_18990 [trbE], ACE4RL_18640 [trbH], ACE4RL_19015 [trbH])

Genes:
* ACE4RL_16865: sigma 54-interacting transcriptional regulator [K10912]
* hfq (ACE4RL_12180): (GenBank) RNA chaperone Hfq [K03666]
* trpE (ACE4RL_12315): (GenBank) anthranilate synthase component I [K01657; EC 4.1.3.27]
* ACE4RL_12320: anthranilate synthase component II [K01658; EC 4.1.3.27]
* ACE4RL_08135: 3-deoxy-7-phosphoheptulonate synthase [K01626; EC 2.5.1.54]
* ACE4RL_15050: class II 3-deoxy-7-phosphoheptulonate synthase [K01626; EC 2.5.1.54]
* ACE4RL_09425: PhzF family phenazine biosynthesis protein [K06998; EC 5.3.3.17]
* ACE4RL_00195: acyl-homoserine-lactone synthase [K18096; EC 2.3.1.228, 2.3.1.229, 2.3.1.-]
* ACE4RL_00200: autoinducer binding domain-containing protein [K18098]
* ACE4RL_18685: acyl-homoserine-lactone synthase [K22955; EC 2.3.1.184]
* ACE4RL_18970: acyl-homoserine-lactone synthase [K22955; EC 2.3.1.184]
* ACE4RL_18690: autoinducer binding domain-containing protein [K19732]
* ACE4RL_18965: autoinducer binding domain-containing protein [K19732]
* trbB (ACE4RL_18680): (GenBank) P-type conjugative transfer ATPase TrbB [K20527; EC 7.4.2.8]
* trbB (ACE4RL_18975): (GenBank) P-type conjugative transfer ATPase TrbB [K20527; EC 7.4.2.8]
* ACE4RL_18675: TrbC/VirB2 family protein [K20528]
* ACE4RL_18980: TrbC/VirB2 family protein [K20528]
* ACE4RL_18670: conjugal transfer protein TrbD [K20529]
* ACE4RL_18985: conjugal transfer protein TrbD [K20529]
* ACE4RL_18665: conjugal transfer protein TrbE [K20530; EC 7.4.2.8]
* ACE4RL_18990: conjugal transfer protein TrbE [K20530; EC 7.4.2.8]
* trbJ (ACE4RL_18660): (GenBank) P-type conjugative transfer protein TrbJ [K20266]
* trbJ (ACE4RL_18995): (GenBank) P-type conjugative transfer protein TrbJ [K20266]
* trbL (ACE4RL_18655): (GenBank) P-type conjugative transfer protein TrbL [K07344]
* trbL (ACE4RL_19000): (GenBank) P-type conjugative transfer protein TrbL [K07344]
* trbF (ACE4RL_18650): (GenBank) conjugal transfer protein TrbF [K20531]
* trbF (ACE4RL_19005): (GenBank) conjugal transfer protein TrbF [K20531]
* trbG (ACE4RL_18645): (GenBank) P-type conjugative transfer protein TrbG [K20532]
* trbG (ACE4RL_19010): (GenBank) P-type conjugative transfer protein TrbG [K20532]
* ACE4RL_18640: conjugal transfer protein TrbH [K20267]
* ACE4RL_19015: conjugal transfer protein TrbH [K20267]
* trbI (ACE4RL_18635): (GenBank) IncP-type conjugal transfer protein TrbI [K20533]
* trbI (ACE4RL_19020): (GenBank) IncP-type conjugal transfer protein TrbI [K20533]
* ACE4RL_15930: extracellular solute-binding protein [K02055]
* ACE4RL_15920: ABC transporter permease [K02053]
* ACE4RL_15915: ABC transporter ATP-binding protein [K02052]
* ACE4RL_03590: ABC transporter substrate-binding protein [K01999]
* ACE4RL_06945: ABC transporter substrate-binding protein [K01999]
* ACE4RL_06975: substrate-binding domain-containing protein [K01999]
* ACE4RL_11630: substrate-binding protein [K01999]
* ACE4RL_03575: branched-chain amino acid ABC transporter permease [K01997]
* ACE4RL_06940: branched-chain amino acid ABC transporter permease [K01997]
* ACE4RL_06990: branched-chain amino acid ABC transporter permease [K01997]
* ACE4RL_11625: branched-chain amino acid ABC transporter permease [K01997]
* ACE4RL_03580: branched-chain amino acid ABC transporter permease [K01998]
* ACE4RL_06935: branched-chain amino acid ABC transporter permease [K01998]
* ACE4RL_06995: branched-chain amino acid ABC transporter permease [K01998]
* ACE4RL_03565: ABC transporter ATP-binding protein [K01995]
* ACE4RL_06955: ABC transporter ATP-binding protein [K01995]
* ACE4RL_06980: ABC transporter ATP-binding protein [K01995]
* ACE4RL_11615: ABC transporter ATP-binding protein [K01995]
* ACE4RL_03570: ABC transporter ATP-binding protein [K01996]
* ACE4RL_06950: ABC transporter ATP-binding protein [K01996]
* ACE4RL_06985: ABC transporter ATP-binding protein [K01996]
* ACE4RL_11610: ABC transporter ATP-binding protein [K01996]
* ACE4RL_05195: long-chain fatty acid--CoA ligase [K01897; EC 6.2.1.3]
* ACE4RL_05800: HD domain-containing phosphohydrolase [K13815]
* ACE4RL_16810: Fur family transcriptional regulator [K09823]
* ACE4RL_03225: DMT family transporter [K09936]
* ACE4RL_03230: DMT family transporter [K09936]
* ACE4RL_05220: peptide ABC transporter substrate-binding protein [K15580]
* ACE4RL_15950: ABC transporter substrate-binding protein [K15580]
* ACE4RL_05225: ABC transporter permease [K15581]
* ACE4RL_15960: ABC transporter permease [K15581]
* ACE4RL_05230: ABC transporter permease [K15582]
* ACE4RL_05235: ATP-binding cassette domain-containing protein [K15583]
* ACE4RL_01250: ATP-binding cassette domain-containing protein [K10823]
* ACE4RL_05240: ABC transporter ATP-binding protein [K10823]
* ACE4RL_00785: ABC transporter substrate-binding protein [K02035]
* ACE4RL_01240: ABC transporter substrate-binding protein [K02035]
* ACE4RL_06515: ABC transporter substrate-binding protein [K02035]
* ACE4RL_06520: ABC transporter substrate-binding protein [K02035]
* ACE4RL_06695: ABC transporter substrate-binding protein [K02035]
* ACE4RL_07010: ABC transporter substrate-binding protein [K02035]
* ACE4RL_07065: ABC transporter substrate-binding protein [K02035]
* ACE4RL_12830: ABC transporter substrate-binding protein [K02035]
* ACE4RL_14350: ABC transporter substrate-binding protein [K02035]
* ACE4RL_14475: ABC transporter substrate-binding protein [K02035]
* ACE4RL_14725: ABC transporter substrate-binding protein [K02035]
* ACE4RL_14870: ABC transporter substrate-binding protein [K02035]
* ACE4RL_15820: ABC transporter substrate-binding protein [K02035]
* ACE4RL_16960: ABC transporter substrate-binding protein [K02035]
* ACE4RL_18015: ABC transporter substrate-binding protein [K02035]
* ACE4RL_00780: ABC transporter permease [K02033]
* ACE4RL_01265: ABC transporter permease [K02033]
* ACE4RL_06525: ABC transporter permease [K02033]
* ACE4RL_06700: ABC transporter permease [K02033]
* ACE4RL_07015: ABC transporter permease [K02033]
* ACE4RL_07070: ABC transporter permease [K02033]
* ACE4RL_09480: ABC transporter permease [K02033]
* ACE4RL_12815: ABC transporter permease [K02033]
* ACE4RL_14480: ABC transporter permease [K02033]
* ACE4RL_14730: ABC transporter permease [K02033]
* ACE4RL_14875: ABC transporter permease [K02033]
* ACE4RL_15830: ABC transporter permease [K02033]
* ACE4RL_16965: ABC transporter permease [K02033]
* ACE4RL_18010: ABC transporter permease [K02033]
* ACE4RL_00775: ABC transporter permease [K02034]
* ACE4RL_01270: ABC transporter permease [K02034]
* ACE4RL_06530: ABC transporter permease [K02034]
* ACE4RL_06705: ABC transporter permease [K02034]
* ACE4RL_07020: dipeptide/oligopeptide/nickel ABC transporter permease/ATP-binding protein [K02031]
* ACE4RL_07075: ABC transporter permease [K02034]
* ACE4RL_09485: ABC transporter permease [K02034]
* ACE4RL_12810: ABC transporter permease [K02034]
* ACE4RL_14485: ABC transporter permease [K02034]
* ACE4RL_14735: ABC transporter permease [K02034]
* ACE4RL_14880: ABC transporter permease [K02034]
* ACE4RL_15835: ABC transporter permease [K02034]
* ACE4RL_15965: ABC transporter permease [K02034]
* ACE4RL_16970: ABC transporter permease [K02034]
* ACE4RL_18005: ABC transporter permease [K02034]
* ACE4RL_00770: ABC transporter ATP-binding protein [K02031]
* ACE4RL_01245: ABC transporter ATP-binding protein [K02031]
* ACE4RL_06420: ABC transporter ATP-binding protein [K02031]
* ACE4RL_06710: ABC transporter ATP-binding protein [K02031]
* ACE4RL_07080: ABC transporter ATP-binding protein [K02031]
* ACE4RL_09490: ABC transporter ATP-binding protein [K02031]
* ACE4RL_12825: ABC transporter ATP-binding protein [K02031]
* ACE4RL_14490: dipeptide ABC transporter ATP-binding protein [K02031]
* ACE4RL_14740: dipeptide ABC transporter ATP-binding protein [K02031]
* ACE4RL_14885: ABC transporter ATP-binding protein [K02031]
* ACE4RL_15840: ABC transporter ATP-binding protein [K02031]
* ACE4RL_16975: dipeptide ABC transporter ATP-binding protein [K02031]
* ACE4RL_18000: ABC transporter ATP-binding protein [K02031]
* ACE4RL_06415: ABC transporter ATP-binding protein [K02032]
* ACE4RL_06715: ABC transporter ATP-binding protein [K02032]
* ACE4RL_07025: ATP-binding cassette domain-containing protein [K02032]
* ACE4RL_07085: ABC transporter ATP-binding protein [K02032]
* ACE4RL_12820: ABC transporter ATP-binding protein [K02032]
* ACE4RL_14890: ABC transporter ATP-binding protein [K02032]
* ACE4RL_15845: ABC transporter ATP-binding protein [K02032]
* ACE4RL_17995: ABC transporter ATP-binding protein [K02032]
* yidC (ACE4RL_06090): (GenBank) membrane protein insertase YidC [K03217]
* secD (ACE4RL_12910): (GenBank) protein translocase subunit SecD [K12257]
* secE (ACE4RL_11045): (GenBank) preprotein translocase subunit SecE [K03073]
* secG (ACE4RL_12300): (GenBank) preprotein translocase subunit SecG [K03075]
* secY (ACE4RL_11215): (GenBank) preprotein translocase subunit SecY [K03076]
* yajC (ACE4RL_12915): (GenBank) preprotein translocase subunit YajC [K03210]
* secA (ACE4RL_04200): (GenBank) preprotein translocase subunit SecA [K03070; EC 7.4.2.8]
* ftsY (ACE4RL_04045): (GenBank) signal recognition particle-docking protein FtsY [K03110]
* secB (ACE4RL_02540): (GenBank) protein-export chaperone SecB [K03071]
* ffh (ACE4RL_04070): (GenBank) signal recognition particle protein [K03106; EC 3.6.5.4]
